Quorum sensing - Actinomyces massiliensis
KEGG pathway amas02024
Organism: Actinomyces massiliensis (Prokaryotes > Bacteria > Actinomycetota > Actinomyces)
Genes are placed on KEGG's reference pathway by orthology. The organism may not use every step.
Class: Cellular Processes > Cellular community - prokaryotes

Quorum sensing (QS) is a regulatory system that allows bacteria to share information about cell density and adjust gene expression accordingly. All QS bacteria produce and release chemical signal molecules called autoinducers (AIs) that increase in concentration as a function of cell density. The most commonly studied AIs belong to one of the following three categories: acylated homoserine lactones, also referred to as AI-1, used by Gram-negative bacteria; peptide signals, used by Gram-positive bacteria; and AI-2, used by both Gram-negative and Gram-positive bacteria. QS can be divided into at least 4 steps: production of AIs by the bacterial cell; release of AIs, either actively or passively, into the surrounding environment; recognition of AIs by specific receptors; and leading to changes in gene regulation once they exceed a threshold concentration. The processes controlled by QS include virulence, competence, conjugation, antibiotic production, motility, sporulation, and biofilm formation.

Interactions and regulation (reference wiring, genes placed by orthology):
Key: -> activation, -| inhibition, => induced expression, =| repressed expression, --- binding, -+- dissociation, ..> indirect effect, -/- lost interaction, ... state change.
QU670_14530 [luxS] is linked to R-THMF (relation type not given)

Genes:
QU670_14530: S-ribosylhomocysteine lyase [K07173; EC 4.4.1.21]
QU670_09460: anthranilate synthase component 1 [K01657; EC 4.1.3.27]
QU670_09465: aminodeoxychorismate/anthranilate synthase component II [K01658; EC 4.1.3.27]
QU670_04550: 3-deoxy-7-phosphoheptulonate synthase [K01626; EC 2.5.1.54]
QU670_07220: 3-deoxy-7-phosphoheptulonate synthase class II [K01626; EC 2.5.1.54]
QU670_05585: ABC transporter ATP-binding protein [K02052]
QU670_04885: long-chain fatty acid--CoA ligase [K01897; EC 6.2.1.3]
QU670_04890: AMP-binding protein [K01897; EC 6.2.1.3]
QU670_04895: AMP-dependent synthetase/ligase [K01897; EC 6.2.1.3]
QU670_05540: AMP-binding protein [K01897; EC 6.2.1.3]
QU670_05545: AMP-binding protein [K01897; EC 6.2.1.3]
QU670_13275: Crp/Fnr family transcriptional regulator [K10914]
QU670_11685: ABC transporter substrate-binding protein [K15580]
QU670_11680: ABC transporter permease [K15581]
QU670_11675: ABC transporter permease [K15582]
QU670_11670: ABC transporter ATP-binding protein [K10823, K15583]
QU670_06215: ABC transporter permease [K02033]
QU670_06220: dipeptide/oligopeptide/nickel ABC transporter permease/ATP-binding protein [K02031]
QU670_06225: ATP-binding cassette domain-containing protein [K02032]
yidC (QU670_00035): membrane protein insertase YidC [K03217]
QU670_00430: S8 family peptidase [K14645; EC 3.4.21.-]
secE (QU670_03305): preprotein translocase subunit SecE [K03073]
secG (QU670_08325): preprotein translocase subunit SecG [K03075]
secY (QU670_03685): preprotein translocase subunit SecY [K03076]
QU670_08995: preprotein translocase subunit YajC [K03210]
secA (QU670_10955): preprotein translocase subunit SecA [K03070; EC 7.4.2.8]
ftsY (QU670_05100): signal recognition particle-docking protein FtsY [K03110]
ffh (QU670_05125): signal recognition particle protein [K03106; EC 3.6.5.4]
QU670_05065: ATP-binding cassette domain-containing protein [K20490]
